# Phenylalanine metabolism - Chelonus insularis
KEGG pathway cins00360
Organism: Chelonus insularis (Eukaryotes > Animals > Insects > Hymenoptera)
The steps and any description are KEGG's general ones. This genome's genes are matched to them by orthology.
Class: Metabolism > Amino acid metabolism

## Reactions
  Phenylpyruvate <=> L-Phenylalanine. L-Phenylalanine + 2-Oxoglutarate <=> Phenylpyruvate + L-Glutamate (R00694, EC 2.6.1.1, 2.6.1.5). Catalysed by tyrosine aminotransferase: Tat (118070907); aspartate aminotransferase, cytoplasmic: Got1 (118069315); aspartate aminotransferase, mitochondrial: Got2 (118073532).
  Phenylpyruvate => 2-Hydroxyphenylacetate. Phenylpyruvate + Oxygen <=> 2-Hydroxyphenylacetate + CO2 (R01372, EC 1.13.11.27). Catalysed by 4-hydroxyphenylpyruvate dioxygenase: Hpd (118074992).
  Phenylacetaldehyde <=> Phenylacetic acid. Phenylacetaldehyde + NAD+ + H2O <=> Phenylacetic acid + NADH + H+ (R02536, EC 1.2.1.5). Catalysed by aldehyde dehydrogenase (NAD(P)+): Aldh-III (118064645).
  Phenylacetaldehyde <=> Phenylacetic acid. Phenylacetaldehyde + NADP+ + H2O <=> Phenylacetic acid + NADPH + H+ (R02537, EC 1.2.1.5). Catalysed by aldehyde dehydrogenase (NAD(P)+): Aldh-III.
  L-Phenylalanine => Phenethylamine. L-Phenylalanine <=> Phenethylamine + CO2 (R00699, EC 4.1.1.28). Catalysed by aromatic-L-amino-acid/L-tryptophan decarboxylase: 118064057, Ddc (118067252).
  L-Phenylalanine => L-Tyrosine. Tetrahydrobiopterin + L-Phenylalanine + Oxygen <=> Dihydrobiopterin + L-Tyrosine + H2O (R01795, EC 1.14.16.1). Catalysed by phenylalanine-4-hydroxylase: Hn (118064728).
